Lactobacillus kefiri strain Olga (Tjmoutinho/Lactobacillus): Butanoate metabolism
Organism: Lentilactobacillus kefiri
3 reactions and 3 genes.
The model file names no subsystems; reactions are grouped by the subsystem or pathway that their identifiers have in BiGG, VMH, KEGG or MetaCyc, so a group may be only a fragment of its pathway.

1. (R,R)-Butane-2,3-diol:NAD+ oxidoreductase, EC 1.1.1.4
   NAD + BDOH <=> NADH + H+ + ACTN  (cytosol)
   Genes: 33962_._4_._peg_._1333 or 33962_._4_._peg_._2383

2. (R)-Acetoin racemase, EC 5.1.2.4
   ACTN <=> (S)-Acetoin  (cytosol)
   Genes: 33962_._4_._peg_._595

3. Acetoin:NAD+ oxidoreductase, EC 1.1.1.-, 1.1.1.304, 1.1.1.5
   NAD + ACTN <=> NADH + H+ + DTYL  (cytosol)
   Genes: 33962_._4_._peg_._1333 or 33962_._4_._peg_._2383